EMBL GEMs Marmoricola aequoreus NRRL B 24464: Transport, Outer Membrane Porin
Organism: Marmoricola aequoreus NRRL B 24464
52 reactions.
The model file names no subsystems; reactions are grouped by the subsystem or pathway that their identifiers have in BiGG, VMH, KEGG or MetaCyc, so a group may be only a fragment of its pathway.

1. 3 hydroxyphenylacetic acid transport via diffusion extracellular to periplasm
   3 Hydroxyphenylacetic acid [extracellular space] ⇌ 3 Hydroxyphenylacetic acid [periplasm]

2. LalaDgluMdap (tripeptide) transport via diffusion (extracellular to periplasm)
   L-alanine-D-glutamate-meso-2,6-diaminoheptanedioate [extracellular space] ⇌ L-alanine-D-glutamate-meso-2,6-diaminoheptanedioate [periplasm]

3. AMP transport via diffusion (extracellular to periplasm)
   AMP [extracellular space] ⇌ AMP [periplasm]

4. GlcNAc-anhMurNAc transport via diffusion (extracellular to periplasm)
   N-Acetyl-D-glucosamine(anhydrous)N-Acetylmuramic acid [extracellular space] ⇌ N-Acetyl-D-glucosamine(anhydrous)N-Acetylmuramic acid [periplasm]

5. Arsenite transport via diffusion (extracellular to periplasm)
   Arsenite [extracellular space] ⇌ Arsenite [periplasm]

6. Calcium (Ca+2) transport via diffusion (extracellular to periplasm), EC 3.6.3.8
   Calcium [extracellular space] ⇌ Calcium [periplasm]

7. Cadmium (Cd+2) transport via diffusion (extracellular to periplasm)
   Cadmium [extracellular space] ⇌ Cadmium [periplasm]

8. CMP transport via diffusion (extracellular to periplasm)
   CMP [extracellular space] ⇌ CMP [periplasm]

9. L-carnitine transport via diffusion (extracellular to periplasm)
   L-Carnitine [extracellular space] ⇌ L-Carnitine [periplasm]

10. Copper (Cu+2) transport via diffusion (extracellular to periplasm)
   Cu2+ [extracellular space] ⇌ Cu2+ [periplasm]

11. L-cysteine transport via diffusion (extracellular to periplasm)
   L-Cysteine [extracellular space] ⇌ L-Cysteine [periplasm]

12. D-Alanine transport via diffusion (extracellular to periplasm)
   D-Alanine [extracellular space] ⇌ D-Alanine [periplasm]

13. DAMP transport via diffusion (extracellular to periplasm)
   DAMP [extracellular space] ⇌ DAMP [periplasm]

14. Decanoate transport via diffusion (extracellular to periplasm)
   Decanoate (n-C10:0) [extracellular space] ⇌ Decanoate (n-C10:0) [periplasm]

15. DCMP transport via diffusion (extracellular to periplasm)
   DCMP [extracellular space] ⇌ DCMP [periplasm]

16. DGMP transport via diffusion (extracellular to periplasm)
   DGMP [extracellular space] ⇌ DGMP [periplasm]

17. Deoxyguanosine transport via diffusion (extracellular to periplasm)
   Deoxyguanosine [extracellular space] ⇌ Deoxyguanosine [periplasm]

18. DTMP transport via diffusion (extracellular to periplasm)
   DTMP [extracellular space] ⇌ DTMP [periplasm]

19. Ethanolamine transport via diffusion (extracellular)
   Ethanolamine [extracellular space] ⇌ Ethanolamine [periplasm]

20. Iron (II) transport via diffusion (extracellular to periplasm)
   Fe2+ [extracellular space] ⇌ Fe2+ [periplasm]

21. Glycero-3-phosphocholine transport via diffusion (extracellular to periplasm)
   Sn-Glycero-3-phosphocholine [extracellular space] ⇌ Sn-Glycero-3-phosphocholine [periplasm]

22. Glycero-3-phosphoethanolamine transport via diffusion (extracellular to periplasm)
   Sn-Glycero-3-phosphoethanolamine [extracellular space] ⇌ Sn-Glycero-3-phosphoethanolamine [periplasm]

23. Glycerophoglycerol transport via diffusion (extracellular to periplasm)
   Glycerophosphoglycerol [extracellular space] ⇌ Glycerophosphoglycerol [periplasm]

24. Glycero-3-phospho-1-inositol transport via diffusion (extracellular to periplasm)
   Sn-Glycero-3-phospho-1-inositol [extracellular space] ⇌ Sn-Glycero-3-phospho-1-inositol [periplasm]

25. Glycerophosphserine transport via diffusion (extracellular to periplasm)
   Glycerophosphoserine [extracellular space] ⇌ Glycerophosphoserine [periplasm]

26. D-glucuronat transport via diffusion (extracellular to periplasm)
   D-Glucuronate [extracellular space] ⇌ D-Glucuronate [periplasm]

27. Glycerol-3-phosphate transport via diffusion (extracellular to periplasm)
   Glycerol 3-phosphate [extracellular space] ⇌ Glycerol 3-phosphate [periplasm]

28. GMP transport via diffusion (extracellular to periplasm)
   GMP [extracellular space] ⇌ GMP [periplasm]

29. H2O transport via diffusion (extracellular to periplasm)
   H2O [extracellular space] ⇌ H2O [periplasm]
   Genes: none (spontaneous)

30. 3-hydroxycinnamic acid transport via diffusion (extracellular to periplasm)
   3-hydroxycinnamic acid [extracellular space] ⇌ 3-hydroxycinnamic acid [periplasm]

31. Mercury (Hg+2) transport via diffusion (extracellular to periplasm)
   Hg2+ [extracellular space] ⇌ Hg2+ [periplasm]

32. L-histidine transport via diffusion (extracellular to periplasm)
   L-Histidine [extracellular space] ⇌ L-Histidine [periplasm]

33. IMP transport via diffusion (extracellular to periplasm)
   IMP [extracellular space] ⇌ IMP [periplasm]

34. Potassium transport via diffusion (extracellular to periplasm)
   Potassium [extracellular space] ⇌ Potassium [periplasm]

35. L-leucine transport via diffusion (extracellular to periplasm)
   L-Leucine [extracellular space] ⇌ L-Leucine [periplasm]

36. L-lysine transport via diffusion (extracellular to periplasm)
   L-Lysine [extracellular space] ⇌ L-Lysine [periplasm]

37. Ammonia transport via diffusion (extracellular to periplasm)
   Ammonium [extracellular space] ⇌ Ammonium [periplasm]
   Genes: none (spontaneous)

38. Nickel transport via diffusion (extracellular to periplasm)
   Nickel [extracellular space] ⇌ Nickel [periplasm]

39. Nitrate transport via diffusion (extracellular to periplasm)
   Nitrate [extracellular space] ⇌ Nitrate [periplasm]

40. Octanoate transport via diffusion (extracellular to periplasm)
   Octanoate (n-C8:0) [extracellular space] ⇌ Octanoate (n-C8:0) [periplasm]

41. Propionate transport via diffusion
   Propionate (n-C3:0) [extracellular space] ⇌ Propionate (n-C3:0) [periplasm]

42. L-Prolinylglycine transport via diffusion (extracellular to periplasm)
   L-Prolinylglycine [extracellular space] ⇌ L-Prolinylglycine [periplasm]

43. L-proline transport via diffusion (extracellular to periplasm)
   L-Proline [extracellular space] ⇌ L-Proline [periplasm]

44. Putrescine transport via diffusion (extracellular to periplasm)
   Putrescine [extracellular space] ⇌ Putrescine [periplasm]

45. Ribose transport via diffusion (extracellular to periplasm)
   D-Ribose [extracellular space] ⇌ D-Ribose [periplasm]

46. Shikimate transport via diffusion (extracellular to periplasm)
   Shikimate [extracellular space] ⇌ Shikimate [periplasm]

47. Succinate transport via diffusion (extracellular to periplasm)
   Succinate [extracellular space] ⇌ Succinate [periplasm]

48. UMP transport via diffusion (extracellular to periplasm)
   UMP [extracellular space] ⇌ UMP [periplasm]

49. Uracil transport via diffusion (extracellular to periplasm)
   Uracil [extracellular space] ⇌ Uracil [periplasm]

50. XMP transport via diffusion (extracellular to periplasm)
   Xanthosine 5'-phosphate [extracellular space] ⇌ Xanthosine 5'-phosphate [periplasm]

51. Xanthosine transport via diffusion (extracellular to periplasm)
   Xanthosine [extracellular space] ⇌ Xanthosine [periplasm]

52. Zinc (Zn+2) transport via diffusion (extracellular to periplasm)
   Zinc [extracellular space] ⇌ Zinc [periplasm]